Organism: Acinetobacter defluvii. Proteins placed by automatic annotation (unreviewed entries).

Sub-pathway: XMP from xanthine
Step 1 of 1: xanthine phosphoribosyltransferase (EC 2.4.2.22). Genes: xpt (DJ533_05200, A0A2S2FAM7)
  XMP + diphosphate = xanthine + 5-phospho-alpha-D-ribose 1-diphosphate [RHEA:10800]

Pathway: XMP biosynthesis via salvage pathway (purine metabolism) in Acinetobacter defluvii.
